Glycine, serine and threonine metabolism - Scardovia inopinata
KEGG pathway sij00260
Organism: Scardovia inopinata (Prokaryotes > Bacteria > Actinomycetota > Scardovia)
The steps and any description are KEGG's general ones. This genome's genes are matched to them by orthology.
Class: Metabolism > Amino acid metabolism

Threonine biosynthesis, aspartate => homoserine => threonine (module M00018, complete in this genome):
Step 1: L-Aspartate => 4-Phospho-L-aspartate. ATP + L-Aspartate <=> ADP + 4-Phospho-L-aspartate (R00480, EC 2.7.2.4). Catalysed by aspartate kinase: SCIP_1312.
Step 2: 4-Phospho-L-aspartate => L-Aspartate 4-semialdehyde. L-Aspartate 4-semialdehyde + Orthophosphate + NADP+ <=> 4-Phospho-L-aspartate + NADPH + H+ (R02291, EC 1.2.1.11). Catalysed by aspartate-semialdehyde dehydrogenase: SCIP_1310.
Step 3: L-Aspartate 4-semialdehyde <=> L-Homoserine. L-Homoserine + NAD+ <=> L-Aspartate 4-semialdehyde + NADH + H+ (R01773, EC 1.1.1.3). Catalysed by homoserine dehydrogenase: SCIP_1283. Alternatively: L-Homoserine + NADP+ <=> L-Aspartate 4-semialdehyde + NADPH + H+ (R01775, EC 1.1.1.3). Catalysed by homoserine dehydrogenase: SCIP_1283.
Step 4: L-Homoserine => O-Phospho-L-homoserine. ATP + L-Homoserine <=> ADP + O-Phospho-L-homoserine (R01771, EC 2.7.1.39). Catalysed by homoserine kinase: SCIP_1282.
Step 5: O-Phospho-L-homoserine => L-Threonine. O-Phospho-L-homoserine + H2O <=> L-Threonine + Orthophosphate (R01466, EC 4.2.3.1). Catalysed by threonine synthase: SCIP_0953.

Further reactions:
L-Serine => Pyruvate. L-Serine <=> Pyruvate + Ammonia (R00220, EC 4.3.1.17). Catalysed by L-serine dehydratase: SCIP_0049.
Dihydrolipoylprotein => Lipoylprotein. Dihydrolipoylprotein + NAD+ <=> Lipoylprotein + NADH + H+ (R03815, EC 1.8.1.4). Catalysed by dihydrolipoyl dehydrogenase: SCIP_0493.
L-Threonine <=> Glycine. L-Threonine <=> Glycine + Acetaldehyde (R00751, EC 4.1.2.48). Catalysed by threonine aldolase: SCIP_0990.
Glycine <=> L-Allothreonine. L-Allothreonine <=> Glycine + Acetaldehyde (R06171, EC 4.1.2.48). Catalysed by threonine aldolase: SCIP_0990.
L-Serine => L-Tryptophan. L-Serine + Indoleglycerol phosphate <=> L-Tryptophan + D-Glyceraldehyde 3-phosphate + H2O (R02722, EC 4.2.1.20). Catalysed by tryptophan synthase alpha chain: SCIP_1172; tryptophan synthase beta chain: SCIP_1171.
D-Glycerate => 2-Phospho-D-glycerate. D-Glycerate + ATP <=> 2-Phospho-D-glycerate + ADP (R08572, EC 2.7.1.165). Catalysed by glycerate 2-kinase: SCIP_0126.
2-Phospho-D-glycerate <=> 3-Phospho-D-glycerate (R01518, EC 5.4.2.11). Catalysed by 2,3-bisphosphoglycerate-dependent phosphoglycerate mutase: SCIP_0402.

Other genes on the map:
SCIP_1100: glycine cleavage system H protein [K02437]

Modules complete in this genome:
Threonine biosynthesis, aspartate => homoserine => threonine (M00018)
